Alternate Carbon Metabolism in Pelosinus fermentans JBW45
Subsystem of EMBL GEMs Pelosinus fermentans JBW45, a genome-scale metabolic model of Pelosinus fermentans JBW45. It holds 113 reactions and 140 genes.
The model file names no subsystems; reactions are grouped by the subsystem or pathway that their identifiers have in BiGG, VMH, KEGG or MetaCyc, so a group may be only a fragment of its pathway.

1. 2-dehydro-D-gluconate reductase (NADH) (2DGLCNRx)
   H+ + NADH + 2-Dehydro-D-gluconate => D-Gluconate + NAD+  (cytosol)
   Genes: WP_007955080.1

2. 5-dehydro-D-gluconate reductase (5DGLCNR), EC 1.1.1.69
   5-Dehydro-D-gluconate + H+ + NADPH <=> D-Gluconate + NADP+  (cytosol)
   Genes: WP_036682171.1

3. Gluconokinase (GNK), EC 2.7.1.12
   ATP + D-Gluconate => 6-Phospho-D-gluconate + ADP + H+  (cytosol)
   Genes: WP_007955173.1 or WP_007958832.1

4. 2-dehydro-D-gluconate reductase (NADPH) (2DGLCNRy), EC 1.1.1.215
   H+ + NADPH + 2-Dehydro-D-gluconate => D-Gluconate + NADP+  (cytosol)
   Genes: WP_007955080.1

5. Arabinose-5-phosphate isomerase (A5PISO), EC 5.3.1.13
   D-Ribulose 5-phosphate <=> D-Arabinose 5-phosphate  (cytosol)
   Genes: WP_007955171.1 or WP_007958971.1

6. Arbutin 6-phosphate glucohydrolase (AB6PGH), EC 3.2.1.86
   Arbutin 6-phosphate + H2O => D-Glucose 6-phosphate + Hydroquinone  (cytosol)
   Genes: WP_007955133.1 or WP_036681392.1

7. Phosphoglucomutase (PGMT), EC 5.4.2.5
   D-Glucose 1-phosphate <=> D-Glucose 6-phosphate  (cytosol)
   Genes: WP_007954567.1 or WP_007956244.1 or WP_007956668.1 or WP_007959122.1 or WP_007960244.1 or WP_007961612.1

8. Alpha,alpha-trehalose-phosphate synthase (UDP-forming) (TRE6PS), EC 2.4.1.15
   D-Glucose 6-phosphate + UDPglucose => H+ + Alpha,alpha'-Trehalose 6-phosphate + UDP  (cytosol)

9. Trehalose-6-phosphate hydrolase (TRE6PH), EC 3.2.1.93
   H2O + Alpha,alpha'-Trehalose 6-phosphate => D-Glucose 6-phosphate + D-Glucose  (cytosol)
   Genes: WP_007954476.1

10. Xylose isomerase (XYLI2), EC 5.3.1.5
   D-Glucose <=> D-Fructose  (cytosol)
   Genes: WP_007956865.1

11. Hexokinase (D-fructose:ATP) (HEX7), EC 2.7.1.4
   ATP + D-Fructose => ADP + D-Fructose 6-phosphate + H+  (cytosol)
   Genes: WP_007953716.1

12. D-fructose 6-phosphate phosphatase (F6PP)
   D-Fructose 6-phosphate + H2O => D-Fructose + Phosphate  (cytosol)
   Genes: WP_007954207.1 or WP_007959262.1

13. Mannitol-1-phosphate 5-dehydrogenase (M1PD), EC 1.1.1.17
   D-Mannitol 1-phosphate + NAD+ <=> D-Fructose 6-phosphate + H+ + NADH  (cytosol)
   Genes: WP_007956065.1

14. Mannose-6-phosphate isomerase (MAN6PI), EC 5.3.1.8
   D-Mannose 6-phosphate <=> D-Fructose 6-phosphate  (cytosol)
   Genes: WP_007956079.1 or WP_007961073.1

15. Sorbitol-6-phosphate dehydrogenase (SBTPD), EC 1.1.1.140
   NAD+ + D-Sorbitol 6-phosphate <=> D-Fructose 6-phosphate + H+ + NADH  (cytosol)
   Genes: WP_007956784.1

16. Acetyl-CoA:acetoacetyl-CoA transferase (ACACCT), EC 2.8.3.8
   Acetoacetate + Acetyl-CoA => Acetoacetyl-CoA + Acetate  (cytosol)
   Genes: (WP_007958702.1 and WP_007960959.1) or (WP_007960957.1 and WP_007960959.1)

17. N-acetylmuramate 6-phosphate hydrolase (ACM6PH), EC 4.2.1.126
   N-acetylmuramate 6-phosphate + H2O => N-Acetyl-D-glucosamine 6-phosphate + D-Lactate  (cytosol)
   Genes: WP_082076234.1

18. N-acetylglucosamine-6-phosphate deacetylase (AGDC), EC 3.5.1.25
   N-Acetyl-D-glucosamine 6-phosphate + H2O => Acetate + D-Glucosamine 6-phosphate  (cytosol)
   Genes: WP_007957208.1

19. Glucosamine-6-phosphate deaminase (G6PDA), EC 3.5.99.6
   D-Glucosamine 6-phosphate + H2O => D-Fructose 6-phosphate + Ammonium  (cytosol)
   Genes: WP_007957200.1

20. N-acetylmannosamine 6-phosphate epimerase (AMANAPEr), EC 5.1.3.9
   N-Acetyl-D-mannosamine 6-phosphate <=> N-Acetyl-D-glucosamine 6-phosphate  (cytosol)

21. N-Acetylneuraminate lyase (ACNML), EC 4.1.3.3
   N-Acetylneuraminate => N-Acetyl-D-mannosamine + Pyruvate  (cytosol)
   Genes: WP_007954430.1

22. N-acetyl-D-mannosamine kinase (AMANK), EC 2.7.1.60
   N-Acetyl-D-mannosamine + ATP => N-Acetyl-D-mannosamine 6-phosphate + ADP + H+  (cytosol)
   Genes: WP_007954776.1

23. Alcohol dehydrogenase (glycerol) (ALCD19), EC 1.1.1.72
   D-Glyceraldehyde + H+ + NADH <=> Glycerol + NAD+  (cytosol)
   Genes: WP_007958420.1

24. Glycerol kinase (GLYK), EC 2.7.1.30
   ATP + Glycerol => ADP + Glycerol 3-phosphate + H+  (cytosol)
   Genes: WP_007932247.1

25. Glycerol-3-phosphate dehydrogenase (NADP) (G3PD2), EC 1.1.1.94
   Glycerol 3-phosphate + NADP+ <=> Dihydroxyacetone phosphate + H+ + NADPH  (cytosol)
   Genes: WP_007961191.1

26. Alkaline phosphatase (ALKP), EC 3.1.3.2
   Dihydroxyacetone phosphate + H2O => Dihydroxyacetone + Phosphate  (cytosol)
   Genes: WP_007960316.1

27. Dihydroxyacetone phosphotransferase (DHAPT), EC 2.7.1.121
   Dihydroxyacetone + Phosphoenolpyruvate => Dihydroxyacetone phosphate + Pyruvate  (cytosol)
   Genes: (WP_007957384.1 and WP_007957386.1 and WP_007957387.1 and WP_007957388.1 and WP_036682036.1) or (WP_007957384.1 and WP_007957387.1 and WP_007957388.1 and WP_007958465.1 and WP_036682036.1)

28. Rhamnulose-1-phosphate aldolase (RMPA), EC 4.1.2.19
   L-Rhamnulose 1-phosphate <=> Dihydroxyacetone phosphate + L-Lactaldehyde  (cytosol)
   Genes: WP_007955557.1

29. Tagatose-bisphosphate aldolase (TGBPA), EC 4.1.2.40
   D-Tagatose 1,6-biphosphate <=> Dihydroxyacetone phosphate + Glyceraldehyde 3-phosphate  (cytosol)

30. Lactaldehyde dehydrogenase (LCADi), EC 1.2.1.22
   H2O + L-Lactaldehyde + NAD+ => 2 H+ + L-Lactate + NADH  (cytosol)
   Genes: WP_045820607.1

31. Lacaldehyde reductase (S-propane-1,2-diol forming) (LCARS), EC 1.1.1.77
   H+ + L-Lactaldehyde + NADH <=> (S)-Propane-1,2-diol + NAD+  (cytosol)
   Genes: WP_007954094.1

32. Propanediol dehydratase (PPDD), EC 4.2.1.28
   (S)-Propane-1,2-diol => H2O + Propanal  (cytosol)
   Genes: WP_007958408.1 and WP_007958409.1 and WP_007958410.1

33. Glycerol-3-phosphatase (G3PT), EC 3.1.3.21
   Glycerol 3-phosphate + H2O => Glycerol + Phosphate  (cytosol)
   Genes: WP_007954207.1 or WP_007959262.1

34. Alcohol dehydrogenase (butanol) (ALCD4), EC 1.1.1, 1.1.1.-
   NAD+ + Butanol <=> Butanal + H+ + NADH  (cytosol)
   Genes: WP_007953271.1 or WP_007958420.1

35. Butyraldehyde:ferredoxin oxidoreductase (BUTAFDOR)
   Butanal + H2O + Ferredoxin (oxidized form 4:2) <=> Butyrate (n-C4:0) + 3 H+ + Ferredoxin (reduced form 4:2)  (cytosol)

36. Acetyl-CoA:butyrate-CoA transferase (BUTCT), EC 2.8.3.8
   Acetyl-CoA + Butyrate (n-C4:0) => Acetate + Butanoyl-CoA  (cytosol)
   Genes: (WP_007958702.1 and WP_007960959.1) or (WP_007960957.1 and WP_007960959.1)

37. Pyruvate synthase (POR3b)
   2-Oxobutanoate + CoA + Ferredoxin (oxidized form 4:2) <=> CO2 + H+ + Propanoyl-CoA + Ferredoxin (reduced form 4:2)  (cytosol)
   Genes: WP_007955318.1 and WP_007955325.1 and WP_007955327.1 and WP_007955329.1

38. 4-methyl-2-oxopentaoate dehydrogenase (ferredoxin) (VOR1b)
   4-Methyl-2-oxopentanoate + CoA + Ferredoxin (oxidized form 4:2) <=> CO2 + H+ + Isovaleryl-CoA + Ferredoxin (reduced form 4:2)  (cytosol)
   Genes: WP_007955318.1 and WP_007955325.1 and WP_007955327.1 and WP_007955329.1

39. 3-methyl-2-oxobutanoate dehydrogenase (ferredoxin) (VOR2b)
   3-Methyl-2-oxobutanoate + CoA + Ferredoxin (oxidized form 4:2) <=> CO2 + H+ + Isobutyryl-CoA + Ferredoxin (reduced form 4:2)  (cytosol)
   Genes: WP_007955318.1 and WP_007955325.1 and WP_007955327.1 and WP_007955329.1

40. 3-methyl-2-oxopentanoate dehydrogenase (ferredoxin) (VOR3b)
   (S)-3-Methyl-2-oxopentanoate + CoA + Ferredoxin (oxidized form 4:2) <=> CO2 + H+ + 2-Methylbutanoyl-CoA + Ferredoxin (reduced form 4:2)  (cytosol)
   Genes: WP_007955318.1 and WP_007955325.1 and WP_007955327.1 and WP_007955329.1

41. 3-oxoacid CoA-transferase (Succinyl-CoA: 3-methylbutanoate) (OCOAT2r)
   Succinyl-CoA + 3-Methylbutanoic acid <=> Succinate + Isovaleryl-CoA  (cytosol)
   Genes: WP_007955331.1

42. Propanoyl-CoA: succinate CoA-transferase (PPCSCT), EC 2.8.3.1
   Propanoyl-CoA + Succinate => Propionate (n-C3:0) + Succinyl-CoA  (cytosol)
   Genes: WP_007955331.1 or WP_045820603.1

43. Acetate-CoA ligase (ADP-forming) (ACCOAL), EC 6.2.1.13
   ATP + CoA + Propionate (n-C3:0) => ADP + Phosphate + Propanoyl-CoA  (cytosol)

44. Phosphate acetyltransferase (PTA2), EC 2.3.1.8
   Phosphate + Propanoyl-CoA => CoA + Propanoyl phosphate  (cytosol)
   Genes: WP_007957545.1

45. Propionate kinase (PPAKr), EC 2.7.2.15
   ADP + Propanoyl phosphate <=> ATP + Propionate (n-C3:0)  (cytosol)
   Genes: WP_007952975.1

46. Methylmalonyl-CoA mutase (MMM)
   Succinyl-CoA => (S)-Methylmalonyl-CoA  (cytosol)
   Genes: WP_007955934.1

47. Methylmalonyl-CoA decarboxylase (MMCD), EC 4.1.1.9
   H+ + (S)-Methylmalonyl-CoA => CO2 + Propanoyl-CoA  (cytosol)
   Genes: WP_007961328.1

48. Methylmalonyl-CoA epimerase (MME), EC 5.1.99.1
   (R)-Methylmalonyl-CoA <=> (S)-Methylmalonyl-CoA  (cytosol)
   Genes: WP_007957268.1

49. Methylmalonyl-CoA mutase (MMM2), EC 5.4.99.2
   Succinyl-CoA => (R)-Methylmalonyl-CoA  (cytosol)
   Genes: WP_007955934.1 or (WP_007958059.1 and WP_045820604.1)

50. Allantoate amidohydrolase (ALLTAMH), EC 3.5.3.9
   Allantoate + 2 H+ + 2 H2O => CO2 + 2 Ammonium + (-)-Ureidoglycolate  (cytosol)
   Genes: WP_007955386.1 or WP_007959371.1

51. Altronate hydrolase (ALTRH), EC 4.2.1.7
   D-Altronate => 2-Dehydro-3-deoxy-D-gluconate + H2O  (cytosol)
   Genes: WP_007961277.1

52. 2-dehydro-3-deoxygluconokinase (DDGLK), EC 2.7.1.45
   2-Dehydro-3-deoxy-D-gluconate + ATP => 2-Dehydro-3-deoxy-D-gluconate 6-phosphate + ADP + H+  (cytosol)
   Genes: WP_007955788.1

53. L-fucose isomerase (ARABDI), EC 5.3.1.3
   D Arabinose <=> D-Ribulose  (cytosol)
   Genes: WP_007956516.1

54. L-arabinose isomerase (ARAI), EC 5.3.1.4
   L-Arabinose <=> L-Ribulose  (cytosol)
   Genes: WP_007955237.1

55. L-ribulokinase (L-ribulose) (RBK_L1), EC 2.7.1.16
   ATP + L-Ribulose => ADP + H+ + L-Ribulose 5-phosphate  (cytosol)
   Genes: WP_007955241.1

56. L-ribulose-phosphate 4-epimerase (RBP4E), EC 5.1.3.4
   L-Ribulose 5-phosphate <=> D-Xylulose 5-phosphate  (cytosol)
   Genes: WP_007955239.1 or WP_007958428.1 or WP_007960827.1

57. L-ascorbate 6-phosphate lactonase (ASCBPL), EC 3.1.1.-
   L-ascorbate-6-phosphate + H2O => 3-keto-L-gulonate-6-phosphate + H+  (cytosol)

58. 3-keto-L-gulonate 6-phosphate decarboxylase (KG6PDC), EC 4.1.1.85
   3-keto-L-gulonate-6-phosphate + H+ => CO2 + L-Xylulose 5-phosphate  (cytosol)

59. L-xylulose 5-phosphate 3-epimerase (X5PL3E), EC 5.1.3.22
   L-Xylulose 5-phosphate => L-Ribulose 5-phosphate  (cytosol)
   Genes: WP_007955239.1

60. 6-phospho-beta-glucosidase (BGLA1)
   H2O + 6pgg c => D-Glucose 6-phosphate + D-Glucose  (cytosol)
   Genes: WP_007955133.1 or WP_036681392.1

61. 3,5-cyclic-nucleotide phosphodiesterase (CDGUNPD)
   H2O + Cyclic diguanosine monophosphate => H+ + 5-Phosphoguanylyl(3->5)guanosine  (cytosol)
   Genes: WP_007952556.1 or WP_007955957.1 or WP_007957796.1 or WP_007958670.1 or WP_007958681.1 or WP_007960017.1 or WP_036681895.1

62. Deoxyribokinase (DRBK), EC 2.7.1.15
   ATP + Deoxyribose => 2-Deoxy-D-ribose 5-phosphate + ADP + H+  (cytosol)
   Genes: WP_007957750.1

63. Deoxyribose-phosphate aldolase (DRPA), EC 4.1.2.4
   2-Deoxy-D-ribose 5-phosphate => Acetaldehyde + Glyceraldehyde 3-phosphate  (cytosol)
   Genes: WP_007958440.1 or WP_007960035.1

64. Phosphopentomutase 2 (deoxyribose) (PPM2), EC 5.4.2.7
   2-Deoxy-D-ribose 1-phosphate <=> 2-Deoxy-D-ribose 5-phosphate  (cytosol)
   Genes: WP_007952537.1

65. Beta-fructofuranosidase (FFSD), EC 3.2.1.26
   H2O + Sucrose 6-phosphate => D-Fructose + D-Glucose 6-phosphate  (cytosol)
   Genes: WP_007956379.1 or WP_007960605.1 or WP_007960937.1

66. Fructose-1-phosphate kinase (FRUK), EC 2.7.1.56
   ATP + D-Fructose 1-phosphate => ADP + D-Fructose 1,6-bisphosphate + H+  (cytosol)
   Genes: WP_007958805.1

67. Galactarate dehydratase (GALCTD), EC 4.2.1.42
   D-Galactarate => 5-Dehydro-4-deoxy-D-glucarate + H2O  (cytosol)
   Genes: WP_007953941.1 or WP_007961128.1

68. 5-dehydro-4-deoxyglucarate aldolase (GLCRAL), EC 4.1.2.20
   5-Dehydro-4-deoxy-D-glucarate => 2-Hydroxy-3-oxopropanoate + Pyruvate  (cytosol)

69. Hydroxypyruvate isomerase (HPYRI), EC 5.3.1.22
   Hydroxypyruvate <=> 2-Hydroxy-3-oxopropanoate  (cytosol)

70. Tartronate semialdehyde reductase (TRSARr), EC 1.1.1.60
   2-Hydroxy-3-oxopropanoate + H+ + NADH <=> (R)-Glycerate + NAD+  (cytosol)
   Genes: WP_071882505.1 or WP_071882506.1

71. L-galactonate oxidoreductase (GALCTLO), EC 1.1.1.
   L-Galactonate + NAD+ => H+ + NADH + D-Tagaturonate  (cytosol)
   Genes: WP_007961531.1

72. Glucuronate isomerase (D-galacturonate) (GUI2), EC 5.3.1.12
   D-Galacturonate <=> D-Tagaturonate  (cytosol)
   Genes: WP_007955661.1 or WP_007961278.1

73. Tagaturonate reductase (TAGURr), EC 1.1.1.58
   D-Altronate + NAD+ <=> H+ + NADH + D-Tagaturonate  (cytosol)
   Genes: WP_007961275.1

74. A-galactosidase (melibiose) (GALS3), EC 3.2.1.22
   H2O + Melibiose => D-Galactose + D-Glucose  (cytosol)
   Genes: WP_007954482.1 or WP_007955663.1

75. Galactokinase (GALKr), EC 2.7.1.6
   ATP + D-Galactose <=> ADP + Alpha-D-Galactose 1-phosphate + H+  (cytosol)
   Genes: WP_007953346.1

76. Glucarate dehydratase (GLCRD), EC 4.2.1.40
   D-Glucarate => 5-Dehydro-4-deoxy-D-glucarate + H2O  (cytosol)
   Genes: WP_007959338.1 or WP_007959350.1

77. Galactitol-1-phosphate dehydrogenase (GLTPD), EC 1.1.1.251, 1.1.1.
   Galactitol 1-phosphate + NAD+ <=> H+ + NADH + D-Tagatose 6-phosphate  (cytosol)
   Genes: WP_007961398.1

78. Phosphofructokinase (PFK_2), EC 2.7.1.56
   ATP + D-Tagatose 6-phosphate => ADP + H+ + D-Tagatose 1,6-biphosphate  (cytosol)
   Genes: WP_007952445.1 or WP_007958073.1 or WP_007958434.1 or WP_007958805.1

79. Glucuronate isomerase (D-glucuronate) (GUI1), EC 5.3.1.12
   D-Glucuronate <=> D-Fructuronate  (cytosol)
   Genes: WP_007955661.1 or WP_007961278.1

80. Mannonate oxidoreductase (MANAO), EC 1.1.1.57
   D-Mannonate + NAD+ <=> D-Fructuronate + H+ + NADH  (cytosol)
   Genes: WP_007955659.1

81. Hydroxypyruvate reductase (NADH) (HPYRRx), EC 1.1.1.81
   H+ + Hydroxypyruvate + NADH => (R)-Glycerate + NAD+  (cytosol)
   Genes: WP_007954034.1 or WP_007955080.1 or WP_007958833.1 or WP_007960208.1

82. Hydroxypyruvate reductase (NADPH) (HPYRRy), EC 1.1.1.81
   H+ + Hydroxypyruvate + NADPH => (R)-Glycerate + NADP+  (cytosol)
   Genes: WP_007955080.1

83. Acetyl-CoA:hexanoate-CoA transferase (HXCT), EC 2.8.3.8
   Acetyl-CoA + Hexanoate (n-C6:0) => Acetate + Hexanoyl-CoA (n-C6:0CoA)  (cytosol)
   Genes: (WP_007958702.1 and WP_007960959.1) or (WP_007960957.1 and WP_007960959.1)

84. Ketoinositol reductase (INOSR)
   Myo-Inositol + NADP+ <=> H+ + NADPH + 2-Inosose  (cytosol)
   Genes: WP_007954082.1 or WP_007956955.1

85. B-galactosidase (LACZ), EC 3.2.1.23
   H2O + Lactose => D-Galactose + D-Glucose  (cytosol)
   Genes: WP_036681792.1

86. B-galactosidase (LACZpp), EC 3.2.1.23
   H2O + Lactose => D-Galactose + D-Glucose  (periplasm)
   Genes: WP_007958022.1 or WP_036681792.1

87. Malate decarboxylating oxidoreductase (decarboxylating) (MALDDH), EC 1.1.1.83
   D-Malate + NAD+ => CO2 + NADH + Pyruvate  (cytosol)
   Genes: WP_007954457.1

88. D-mannonate hydrolyase (MNNH), EC 4.2.1.8
   D-Mannonate => 2-Dehydro-3-deoxy-D-gluconate + H2O  (cytosol)
   Genes: WP_007955650.1

89. 2-Oxobutanoate formate lyase (OBTFL), EC 2.3.1.54
   2-Oxobutanoate + CoA => Formate + Propanoyl-CoA  (cytosol)
   Genes: (WP_007954504.1 and WP_007954506.1) or (WP_007954513.1 and WP_007954514.1) or (WP_007958232.1 and WP_007960283.1) or (WP_007960341.1 and WP_007960342.1)

90. Phenylacetate-CoA ligase (PACCOAL), EC 6.2.1.30
   ATP + CoA + Phenylacetic acid => AMP + Phenylacetyl-CoA + Diphosphate  (cytosol)
   Genes: WP_007954983.1 or WP_007955811.1 or WP_007960435.1

91. Phosphoglycolate phosphatase (PGLYCP), EC 3.1.3.18
   2-Phosphoglycolate + H2O => Glycolate + Phosphate  (cytosol)
   Genes: WP_007952455.1 or WP_007953720.1 or WP_007956300.1 or WP_007960814.1

92. Glycolate oxidase (GLYCTO3)
   Glycolate + Menaquinone 8 => Glyoxylate + Menaquinol 8  (cytosol)
   Genes: WP_007953363.1 and WP_007953364.1

93. Phosphomannomutase (PMANM), EC 5.4.2.8
   D-Mannose 1-phosphate <=> D-Mannose 6-phosphate  (cytosol)
   Genes: WP_007959122.1 or WP_007961612.1

94. Mannose 6-phosphate phosphatase (MN6PP)
   H2O + D-Mannose 6-phosphate => D-Mannose + Phosphate  (cytosol)
   Genes: WP_007954207.1 or WP_007959262.1

95. Hexokinase (D-mannose:ATP) (HEX4), EC 2.7.1.7
   ATP + D-Mannose => ADP + H+ + D-Mannose 6-phosphate  (cytosol)
   Genes: WP_007953716.1

96. Phosphopentomutase (PPM), EC 5.4.2, 5.4.2.2, 5.4.2.7
   Alpha-D-Ribose 1-phosphate <=> Alpha-D-Ribose 5-phosphate  (cytosol)
   Genes: WP_007952537.1 or WP_007959122.1

97. Ribose 5-phosphate phosphatase (R5PP)
   H2O + Alpha-D-Ribose 5-phosphate => Phosphate + D-Ribose  (cytosol)
   Genes: WP_007954207.1 or WP_007959262.1

98. Ribokinase (RBK), EC 2.7.1.15
   ATP + D-Ribose => ADP + H+ + Alpha-D-Ribose 5-phosphate  (cytosol)
   Genes: WP_007955265.1 or WP_007957750.1 or WP_007957852.1

99. L-rhamnose isomerase (RMI), EC 5.3.1.14
   L-Rhamnose <=> L-Rhamnulose  (cytosol)
   Genes: WP_007955558.1

100. Rhamnulokinase (RMK), EC 2.7.1.5
   ATP + L-Rhamnulose => ADP + H+ + L-Rhamnulose 1-phosphate  (cytosol)
   Genes: WP_007955559.1

101. Sucrose hydrolyzing enzyme (SUCR), EC 3.2.1.48
   H2O + Sucrose => D-Fructose + D-Glucose  (cytosol)
   Genes: WP_007954476.1 or WP_007956379.1 or WP_007960605.1 or WP_007960937.1

102. UDPglucose 4-epimerase (UDPG4E), EC 5.1.3.2
   UDPglucose <=> UDPgalactose  (cytosol)
   Genes: WP_007955848.1 or WP_007959120.1 or WP_007959186.1

103. Xylose isomerase (XYLI1), EC 5.3.1.5
   D-Xylose <=> D-Xylulose  (cytosol)
   Genes: WP_007956865.1

104. Xylulokinase (XYLK), EC 2.7.1.17
   ATP + D-Xylulose => ADP + H+ + D-Xylulose 5-phosphate  (cytosol)
   Genes: WP_007956867.1 or WP_007958829.1

105. Amylomaltase (maltotriose) (AMALT1), EC 2.4.1.25
   Maltose + Maltotriose => D-Glucose + Maltotetraose  (cytosol)
   Genes: WP_007958621.1

106. Amylomaltase (maltotetraose) (AMALT2), EC 2.4.1.25
   Maltose + Maltotetraose => D-Glucose + Maltopentaose  (cytosol)
   Genes: WP_007958621.1

107. Amylomaltase (maltopentaose) (AMALT3), EC 2.4.1.25
   Maltose + Maltopentaose => D-Glucose + Maltohexaose  (cytosol)
   Genes: WP_007958621.1

108. Amylomaltase (maltohexaose) (AMALT4), EC 2.4.1.25
   Maltose + Maltohexaose => D-Glucose + Maltoheptaose  (cytosol)
   Genes: WP_007958621.1

109. Maltodextrin glucosidase (maltoheptaose) (MLTG5), EC 3.2.1.20
   H2O + Maltoheptaose => D-Glucose + Maltohexaose  (cytosol)
   Genes: WP_007954476.1 or WP_007954482.1 or WP_007955663.1

110. Maltodextrin glucosidase (maltohexaose) (MLTG4), EC 3.2.1.20
   H2O + Maltohexaose => D-Glucose + Maltopentaose  (cytosol)
   Genes: WP_007954476.1 or WP_007954482.1 or WP_007955663.1

111. Maltodextrin glucosidase (maltopentaose) (MLTG3), EC 3.2.1.74
   H2O + Maltopentaose => D-Glucose + Maltotetraose  (cytosol)
   Genes: WP_007954476.1 or WP_007954482.1 or WP_007955663.1

112. Maltodextrin glucosidase (maltotetraose) (MLTG2)
   H2O + Maltotetraose => D-Glucose + Maltotriose  (cytosol)
   Genes: WP_007954476.1 or WP_007954482.1 or WP_007955663.1

113. Maltodextrin glucosidase (maltotriose) (MLTG1), EC 3.2.1.20
   H2O + Maltotriose => D-Glucose + Maltose  (cytosol)
   Genes: WP_007954476.1 or WP_007954482.1 or WP_007955663.1